# alpha-Linolenic acid metabolism - Nocardioides sp. JS614
KEGG pathway nca00592
Organism: Nocardioides sp. JS614 (Prokaryotes > Bacteria > Actinomycetota > Nocardioides)
Derived from the reference map by orthology, which does not show that the pathway is active here.
Class: Metabolism > Lipid metabolism

Reactions:
* OPC8-CoA => trans-2-Enoyl-OPC8-CoA. OPC8-CoA + FAD <=> trans-2-Enoyl-OPC8-CoA + FADH2 (R07888, EC 1.3.3.6). Catalysed by acyl-CoA oxidase: Noca_0437.
* 3-Oxo-OPC8-CoA => OPC6-CoA. OPC6-CoA + Acetyl-CoA <=> CoA + 3-Oxo-OPC8-CoA (R07891, EC 2.3.1.16). Catalysed by acetyl-CoA acyltransferase: Noca_2853.
* OPC6-CoA => trans-2-Enoyl-OPC6-CoA. OPC6-CoA + FAD <=> trans-2-Enoyl-OPC6-CoA + FADH2 (R07892, EC 1.3.3.6). Catalysed by acyl-CoA oxidase: Noca_0437.
* 3-Oxo-OPC6-CoA => OPC4-CoA. OPC4-CoA + Acetyl-CoA <=> CoA + 3-Oxo-OPC6-CoA (R07895, EC 2.3.1.16). Catalysed by acetyl-CoA acyltransferase: Noca_2853.
* OPC4-CoA => trans-2-Enoyl-OPC4-CoA. OPC4-CoA + FAD <=> trans-2-Enoyl-OPC4-CoA + FADH2 (R07896, EC 1.3.3.6). Catalysed by acyl-CoA oxidase: Noca_0437.
* 3-Oxo-OPC4-CoA => (+)-7-Isojasmonic acid CoA. (+)-7-Isojasmonic acid CoA + Acetyl-CoA <=> CoA + 3-Oxo-OPC4-CoA (R07899, EC 2.3.1.16). Catalysed by acetyl-CoA acyltransferase: Noca_2853.
